DNA damage response > DNA damage sensing and signalling > DNA damage checkpoint activation > 9-1-1 complex recruiting factor (RAD17)
Salvia bowleyana, MapMan bin assignment (PLAZA 5.0)

Identifier: 14.1.3.3
Parent bin: DNA damage response > DNA damage sensing and signalling > DNA damage checkpoint activation

Genes assigned to this bin (1):
- SalBow5G1234
